3-deoxy-D-manno-octulosonate biosynthesis in Simplicispira metamorpha

Class: Carbohydrate biosynthesis. Proteins placed by automatic annotation (unreviewed entries).

Sub-pathway: 3-deoxy-D-manno-octulosonate from D-ribulose 5-phosphate
Step 2 of 3: 3-deoxy-8-phosphooctulonate synthase (EC 2.5.1.55). Genes: kdsA (EV674_10275, A0A4R2NFQ0)
  D-arabinose 5-phosphate + phosphoenolpyruvate + H2O = 3-deoxy-alpha-D-manno-2-octulosonate-8-phosphate + phosphate [RHEA:14053]
